A KEGG organism pathway
Organism: Heliangelus exortis (tourmaline sunangel)
Projected from a reference pathway through KEGG orthologs, so not all of it need apply to this organism.
Only part of this genome's gene assignments is listed here.

Reactions:
  L-Glutamine => Ammonia + L-Glutamate. L-Glutamine + H2O <=> L-Glutamate + Ammonia (R00256, EC 6.3.5.5). Catalysed by carbamoyl-phosphate synthase / aspartate carbamoyltransferase / dihydroorotase: CAD (139795423).
  L-Glutamine => Carbamoyl phosphate. 2 ATP + L-Glutamine + HCO3- + H2O <=> 2 ADP + Orthophosphate + L-Glutamate + Carbamoyl phosphate (R00575, EC 6.3.5.5). Catalysed by carbamoyl-phosphate synthase / aspartate carbamoyltransferase / dihydroorotase: CAD.
  L-Alanine => Pyruvate. L-Alanine + Glyoxylate <=> Pyruvate + Glycine (R00369, EC 2.6.1.44). Catalysed by alanine-glyoxylate transaminase / serine-glyoxylate transaminase / serine-pyruvate transaminase: AGXT (139799576).
  L-Asparagine => L-Aspartate. L-Asparagine + H2O <=> L-Aspartate + Ammonia (R00485, EC 3.5.1.1). Catalysed by L-asparaginase / beta-aspartyl-peptidase: ASRGL1 (139795079).
  L-Aspartate => N6-(1,2-Dicarboxyethyl)-AMP. GTP + IMP + L-Aspartate <=> GDP + Orthophosphate + N6-(1,2-Dicarboxyethyl)-AMP (R01135, EC 6.3.4.4). Catalysed by adenylosuccinate synthase: ADSS2 (139794043), ADSS1 (139796895).
  L-Aspartate => N-Carbamoyl-L-aspartate. Carbamoyl phosphate + L-Aspartate <=> Orthophosphate + N-Carbamoyl-L-aspartate (R01397, EC 2.1.3.2). Catalysed by carbamoyl-phosphate synthase / aspartate carbamoyltransferase / dihydroorotase: CAD.
  L-Aspartate => N-(L-Arginino)succinate. ATP + L-Citrulline + L-Aspartate <=> AMP + Diphosphate + N-(L-Arginino)succinate (R01954, EC 6.3.4.5). Catalysed by argininosuccinate synthase: ASS1 (139806429).
  N-Acetylaspartylglutamate => N-Acetyl-L-aspartate. N-Acetylaspartylglutamate + H2O <=> N-Acetyl-L-aspartate + L-Glutamate (R10687, EC 3.4.17.21). Catalysed by glutamate carboxypeptidase II (folate hydrolase 1): LOC139791340 (139791340).
  N-Acetylaspartylglutamylglutamate => N-Acetylaspartylglutamate. N-Acetylaspartylglutamylglutamate + H2O <=> N-Acetylaspartylglutamate + L-Glutamate (R10688, EC 3.4.17.21). Catalysed by glutamate carboxypeptidase II (folate hydrolase 1): LOC139791340.

Name of this pathway: Alanine, aspartate and glutamate metabolism - Heliangelus exortis (tourmaline sunangel)
KEGG pathway hek00250
Class: Metabolism > Amino acid metabolism
